Pathway: Human T-cell leukemia virus 1 infection - Phyllostomus discolor (pale spear-nosed bat)
KEGG pathway pdic05166
Organism: Phyllostomus discolor (pale spear-nosed bat) (Eukaryotes > Animals > Mammals > Chiroptera)
Derived from the reference map by orthology, which does not show that the pathway is active here.
Class: Human Diseases > Infectious disease: viral

Human T-cell leukemia virus type 1 (HTLV-1) is a pathogenic retrovirus that is associated with adult T-cell leukemia/lymphoma (ATL). It is also strongly implicated in non-neoplastic chronic inflammatory diseases such as HTLV-1-associated myelopathy/tropical spastic paraparesis (HAM/TSP). Expression of Tax, a viral regulatory protein is critical to the pathogenesis. Tax is a transcriptional co-factor that interfere several signaling pathways related to anti-apoptosis or cell proliferation. The modulation of the signaling by Tax involve its binding to transcription factors like CREB/ATF, NF-kappa B, and SRF.

Interactions and regulation (reference wiring, genes placed by orthology)
- Key: -> activation, -| inhibition, => induced expression, =| repressed expression, --- binding, -+- dissociation, ..> indirect effect, -/- lost interaction, ... state change.
- MYC => CCND2
- ITGAL/ITGB2 --- ICAM1
- ICAM1 -> HRAS/KRAS/NRAS
- HRAS/KRAS/NRAS -> MAP2K1/MAP2K2
- MAP2K1/MAP2K2 -> MAPK3/MAPK1
- ICAM1 --- ITGAL/ITGB2
- CALR -> Calcium cation (indirect effect)
- Calcium cation -> PPP3CA group (PPP3CA, PPP3CB, PPP3CC, PPP3R1, PPP3R2)
- PPP3CA group -> NFATC1 group (NFATC1, NFATC2, NFATC3, NFATC4) (dephosphorylation)
- NFATC1 group => IL2
- CANX -> Calcium cation (indirect effect)
- IL2RB/IL2RG -> JAK1/JAK3
- JAK1/JAK3 -> STAT5B/114503056 [STAT5A] (phosphorylation)
- STAT5B/114503056 [STAT5A] => IL2
- B2M --- 114489982 [MHC1] group (114489982 [MHC1], 114490215 [MHC1], 114493833 [MHC1], 114493857 [MHC1], 114493871 [MHC1], 114493931 [MHC1], 114493932 [MHC1], 114494996 [MHC1], 114509744 [MHC1], 114510722 [MHC1], 114510724 [MHC1], 114510729 [MHC1], 114510738 [MHC1], 114510739 [MHC1], 114510746 [MHC1], 114510749 [MHC1], 114510755 [MHC1], 114510758 [MHC1], 114510761 [MHC1], 114510764 [MHC1], 114510766 [MHC1], 114510783 [MHC1], 114510788 [MHC1], 114510832 [MHC1], 114510833 [MHC1], 114510835 [MHC1], 114510837 [MHC1], 114510838 [MHC1], 114510840 [MHC1], 114510842 [MHC1], 114510843 [MHC1], 114510844 [MHC1], 114510850 [MHC1], 114510923 [MHC1], 114510968 [MHC1])
- FDPS -> HRAS/KRAS/NRAS (indirect effect)
- CDKN2B -| the complex of CDK4 + CCND1/CCND2/CCND3
- the complex of CDK4 + CCND1/CCND2/CCND3 phosphorylates RB1
- RB1 -+- E2F1/E2F2/E2F3
- MAD1L1 -> the complex of BUB1B + MAD2L1 + BUB3
- MAD2L1 -| CDC20
- BUB1B -| JUN
- JUN => MMP7
- ANAPC1 group (ANAPC1, ANAPC2, CDC27, ANAPC4, ANAPC5, CDC16, ANAPC7, CDC23, ANAPC10, ANAPC11, CDC26, ANAPC13, ANAPC15, ANAPC16, 114515301 [APC13]) -| PTTG1; CCNB2 (ubiquitination)
- PTTG1 -| ESPL1
- ATM/ATR -> CHEK1/CHEK2 (phosphorylation)
- CHEK1/CHEK2 -> TP53 (phosphorylation)
- TP53 => CDKN1A
- CDKN1A -| the complex of CCNA2 group (CCNA2, CCNA1, CCNE1, CCNE2) + CDK2
- the complex of CCNA2 group + CDK2 phosphorylates RB1
- TNF -> TNFRSF1A
- TNFRSF1A -> MAP3K1; MAP3K3 (indirect effect)
- MAP3K3 -> the complex of IKBKB + IKBKG + CHUK (phosphorylation)
- the complex of IKBKB + IKBKG + CHUK phosphorylates NFKBIA
- NFKBIA -+- NFKB1/RELA
- NFKB1/RELA => IL2; IL2RA; IL15; IL15RA; IL6; CSF2; LTA; BCL2L1; XIAP
- MAP3K1 -> MAP2K4 (phosphorylation)
- MAP2K4 -> MAPK10/MAPK8/MAPK9 (phosphorylation)
- MAPK10/MAPK8/MAPK9 -> JUN (phosphorylation)
- IL1R1/IL1R2 -> MAP3K3 (indirect effect)
- PIK3R3 group (PIK3R3, PIK3R1, PIK3R2, PIK3CA, PIK3CD, PIK3CB) -> Phosphatidylinositol-3,4,5-trisphosphate
- Phosphatidylinositol-3,4,5-trisphosphate -> AKT1/AKT2/AKT3
- AKT1/AKT2/AKT3 -> JUN; the complex of IKBKB + IKBKG + CHUK (indirect effect)
- DLG1 -> PTEN
- PTEN -| Phosphatidylinositol-3,4,5-trisphosphate
- CD3D/CD3E/CD3G -> MAP3K3 (indirect effect)
- LTBR -> MAP3K14 (indirect effect)
- MAP3K14 -> CHUK (phosphorylation)
- CHUK -> RELB/NFKB2
- RELB/NFKB2 => IL2; IL2RA; IL15; IL15RA; IL6; CSF2; LTA; BCL2L1; XIAP
- CD40 -> MAP3K14 (indirect effect)
- TNFRSF13C -> MAP3K14 (indirect effect)
- IKBKG -> CHUK
- TGFB1/TGFB2/TGFB3 -> TGFBR1/TGFBR2
- TGFBR1/TGFBR2 -> SMAD2/SMAD3 (phosphorylation)
- ADCY2 group (ADCY2, ADCY3, ADCY4, ADCY5, ADCY6, ADCY7, ADCY8, ADCY9, 114490247 [ADCY1], 114503776 [ADCY9]) -> 3',5'-Cyclic AMP
- 3',5'-Cyclic AMP -> PRKACB/PRKACA
- PRKACB/PRKACA -> CREB1 group (CREB1, CREB3L4, CREB3L1, CREB3L3, CREB3L2, CREB3, ATF2, ATF4, CREB5, ATF6B) (phosphorylation)
- CREB1 group => CCND1
- NFYB => 114493969 [MHC2] group (114493969 [MHC2], 114493970 [MHC2], 114494279 [MHC2], 114494593 [MHC2], 114494745 [MHC2], 114494922 [MHC2], 114494923 [MHC2], 114495405 [MHC2], 114495557 [MHC2], 114495689 [MHC2])
- the complex of SRF + ELK4 group (ELK4, ELK1, SPI1, ETS1, ETS2) => FOS; EGR1; FOSL1; EGR2
- TCF3 => POLB; LCK/114503225 [LCK]; BAX; CDKN2C
- MYC => TERT

Genes
- FDPS (114488818): farnesyl pyrophosphate synthase isoform X1 [K00787; EC 2.5.1.1, 2.5.1.10]
- PIK3CA (114490993): LOW QUALITY PROTEIN: phosphatidylinositol 4,5-bisphosphate 3-kinase catalytic subunit alpha isoform [K00922; EC 2.7.1.153]
- PIK3CD (114497407): phosphatidylinositol 4,5-bisphosphate 3-kinase catalytic subunit delta isoform isoform X1 [K00922; EC 2.7.1.153]
- PIK3CB (114501452): phosphatidylinositol 4,5-bisphosphate 3-kinase catalytic subunit beta isoform isoform X1 [K00922; EC 2.7.1.153]
- PTEN (114497080): phosphatidylinositol 3,4,5-trisphosphate 3-phosphatase and dual-specificity protein phosphatase PTEN [K01110; EC 3.1.3.16, 3.1.3.48, 3.1.3.67]
- MMP7 (114500092): matrilysin [K01397; EC 3.4.24.23]
- CDK4 (114512697): cyclin-dependent kinase 4 [K02089; EC 2.7.11.22]
- BAX (114510992): apoptosis regulator BAX isoform X1 [K02159]
- BUB3 (114496529): cell cycle arrest protein BUB3 [K02180]
- CDK2 (114513129): cyclin-dependent kinase 2 isoform X1 [K02206; EC 2.7.11.22]
- CHEK1 (114509510): serine/threonine-protein kinase Chk1 isoform X1 [K02216; EC 2.7.11.1]
- POLB (114508909): DNA polymerase beta isoform X1 [K02330; EC 2.7.7.7, 4.2.99.-]
- ESPL1 (114513150): LOW QUALITY PROTEIN: separin [K02365; EC 3.4.22.49]
- MAD2L1 (114503538): mitotic spindle assembly checkpoint protein MAD2 [K02537]
- NFKB1 (114492465): nuclear factor NF-kappa-B p105 subunit isoform X3 [K02580]
- PIK3R3 (114496100): phosphatidylinositol 3-kinase regulatory subunit gamma isoform X1 [K02649]
- PIK3R1 (114501063): phosphatidylinositol 3-kinase regulatory subunit alpha isoform X1 [K02649]
- PIK3R2 (114502559): phosphatidylinositol 3-kinase regulatory subunit beta [K02649]
- ETS1 (114509213): protein C-ets-1 isoform X1 [K02678]
- HRAS (114499504): GTPase HRas isoform X2 [K02833]
- TBP (114490099): TATA-box-binding protein [K03120]
- TBPL2 (114492168): TATA box-binding protein-like 2 [K03120]
- TBPL1 (114494396): TATA box-binding protein-like 1 [K03120]
- TNF (114495334): tumor necrosis factor isoform X1 [K03156]
- TNFRSF1A (114514124): tumor necrosis factor receptor superfamily member 1A [K03158]
- LTBR (114512809): tumor necrosis factor receptor superfamily member 3 isoform X2 [K03159]
- CD40 (114506775): tumor necrosis factor receptor superfamily member 5 isoform X2 [K03160]
- ANAPC1 (114498619): anaphase-promoting complex subunit 1 isoform X1 [K03348]
- ANAPC2 (114501613): anaphase-promoting complex subunit 2 [K03349]
- CDC27 (114504176): cell division cycle protein 27 homolog isoform X3 [K03350]
- ANAPC4 (114492243): anaphase-promoting complex subunit 4 isoform X1 [K03351]
- ANAPC5 (114509269): LOW QUALITY PROTEIN: anaphase-promoting complex subunit 5 [K03352]
- CDC16 (114508686): cell division cycle protein 16 homolog isoform X2 [K03353]
- ANAPC7 (114509765): LOW QUALITY PROTEIN: anaphase-promoting complex subunit 7 [K03354]
- CDC23 (114509196): cell division cycle protein 23 homolog isoform X1 [K03355]
- ANAPC10 (114503015): anaphase-promoting complex subunit 10 [K03357]
- ANAPC11 (114502686): anaphase-promoting complex subunit 11 isoform X2 [K03358]
- CDC26 (114503201): anaphase-promoting complex subunit CDC26 [K03359]
- CDC20 (114497762): cell division cycle protein 20 homolog [K03363]
- PRKACB (114496184): cAMP-dependent protein kinase catalytic subunit beta isoform X1 [K04345; EC 2.7.11.11]
- PRKACA (114502442): cAMP-dependent protein kinase catalytic subunit alpha isoform X1 [K04345; EC 2.7.11.11]
- PPP3CA (114492341): serine/threonine-protein phosphatase 2B catalytic subunit alpha isoform isoform X1 [K04348; EC 3.1.3.16]
- PPP3CB (114497754): serine/threonine-protein phosphatase 2B catalytic subunit beta isoform isoform X4 [K04348; EC 3.1.3.16]
- PPP3CC (114503003): serine/threonine-protein phosphatase 2B catalytic subunit gamma isoform isoform X2 [K04348; EC 3.1.3.16]
- MAP2K1 (114491735): dual specificity mitogen-activated protein kinase kinase 1 isoform X1 [K04368; EC 2.7.12.2]
- MAP2K2 (114503388): dual specificity mitogen-activated protein kinase kinase 2 [K04369; EC 2.7.12.2]
- MAPK3 (114496946): mitogen-activated protein kinase 3 [K04371; EC 2.7.11.24]
- MAPK1 (114510156): mitogen-activated protein kinase 1 [K04371; EC 2.7.11.24]
- ATF4 (114512782): cyclic AMP-dependent transcription factor ATF-4 [K04374]
- ELK1 (114504781): ETS domain-containing protein Elk-1 [K04375]
- ELK4 (114512050): ETS domain-containing protein Elk-4 [K04376]
- MYC (114514698): myc proto-oncogene protein [K04377]
- SRF (114493927): serum response factor [K04378]
- FOS (114493153): proto-oncogene c-Fos [K04379]
- IL1R1 (114499425): interleukin-1 receptor type 1 isoform X2 [K04386]
- IL1R2 (114500036): interleukin-1 receptor type 2 isoform X1 [K04387]
- TGFBR2 (114501577): TGF-beta receptor type-2 isoform X1 [K04388; EC 2.7.11.30]
- MAP3K1 (114512339): mitogen-activated protein kinase kinase kinase 1 [K04416; EC 2.7.11.25]
- MAP3K3 (114502262): mitogen-activated protein kinase kinase kinase 3 isoform X3 [K04421; EC 2.7.11.25]
- MAP2K4 (114514974): dual specificity mitogen-activated protein kinase kinase 4 isoform X1 [K04430; EC 2.7.12.2]
- MAPK10 (114492422): mitogen-activated protein kinase 10 isoform X1 [K04440; EC 2.7.11.24]
- MAPK8 (114496029): mitogen-activated protein kinase 8 [K04440; EC 2.7.11.24]
- MAPK9 (114509631): mitogen-activated protein kinase 9 isoform X2 [K04440; EC 2.7.11.24]
- NFATC1 (114506388): LOW QUALITY PROTEIN: nuclear factor of activated T-cells, cytoplasmic 1 [K04446]
- JUN (114496428): transcription factor AP-1 [K04448]
- ATF2 (114495679): cyclic AMP-dependent transcription factor ATF-2 isoform X1 [K04450]
- TP53 (114515376): cellular tumor antigen p53 isoform X1 [K04451]
- AKT1 (114492688): RAC-alpha serine/threonine-protein kinase [K04456; EC 2.7.11.1]
- AKT2 (114510957): RAC-beta serine/threonine-protein kinase [K04456; EC 2.7.11.1]
- AKT3 (114512350): RAC-gamma serine/threonine-protein kinase [K04456; EC 2.7.11.1]
- MAP3K14 (114502860): mitogen-activated protein kinase kinase kinase 14 [K04466; EC 2.7.11.25]
- CHUK (114496345): inhibitor of nuclear factor kappa-B kinase subunit alpha isoform X1 [K04467; EC 2.7.11.10]
- NFKB2 (114496439): nuclear factor NF-kappa-B p100 subunit isoform X4 [K04469]
- CREBBP (114495032): CREB-binding protein [K04498; EC 2.3.1.48]
- EP300 (114512901): histone acetyltransferase p300 [K04498; EC 2.3.1.48]
- SMAD2 (114506330): LOW QUALITY PROTEIN: mothers against decapentaplegic homolog 2 [K04500]
- SMAD4 (114506309): mothers against decapentaplegic homolog 4 isoform X1 [K04501]
- FOSL1 (114500639): fos-related antigen 1 [K04502]
- CCND1 (114500683): G1/S-specific cyclin-D1 [K04503]
- BCL2L1 (114506927): bcl-2-like protein 1 [K04570]
- TGFBR1 (114499676): TGF-beta receptor type-1 [K04674; EC 2.7.11.30]
- CDKN2B (114506849): cyclin-dependent kinase 4 inhibitor B [K04685]
- XIAP (114504538): E3 ubiquitin-protein ligase XIAP [K04725; EC 2.3.2.27]
- ATM (114498399): LOW QUALITY PROTEIN: serine-protein kinase ATM [K04728; EC 2.7.11.1]
- NFKBIA (114492937): NF-kappa-B inhibitor alpha [K04734]
- RELA (114499888): transcription factor p65 [K04735]
- IL2RA (114491940): interleukin-2 receptor subunit alpha [K05068]
- IL2RB (114513750): interleukin-2 receptor subunit beta [K05069]
- IL2RG (114504996): cytokine receptor common subunit gamma isoform X2 [K05070]
- IL15RA (114491942): LOW QUALITY PROTEIN: interleukin-15 receptor subunit alpha [K05074]
- TNFRSF13C (118499198): LOW QUALITY PROTEIN: tumor necrosis factor receptor superfamily member 13C [K05151]
- IL6 (114508090): interleukin-6 isoform X1 [K05405]
- CSF2 (114510130): granulocyte-macrophage colony-stimulating factor [K05427]
- IL2 (114502552): interleukin-2 [K05429]
- IL15 (114503576): interleukin-15 [K05433]
- LTA (114494459): lymphotoxin-alpha [K05468]
- ITGAL (114508204): integrin alpha-L isoform X3 [K05718]
- TSPO2 (114494962): translocator protein [K05770]
- TSPO (114513526): translocator protein [K05770]
- LCK (114497642): tyrosine-protein kinase Lck [K05856; EC 2.7.10.2]
- 114503225: LOW QUALITY PROTEIN: tyrosine-protein kinase Lck-like [K05856; EC 2.7.10.2]
- VDAC1 (114509433): voltage-dependent anion-selective channel protein 1 [K05862]
- 114489892: solute carrier family 25 (mitochondrial adenine nucleotide translocator), member 4/5/6/31 [K05863]
- SLC25A31 (114503154): ADP/ATP translocase 4 [K05863]
- SLC25A5 (114504719): ADP/ATP translocase 2 [K05863]
- 114508039: solute carrier family 25 (mitochondrial adenine nucleotide translocator), member 4/5/6/31 [K05863]
- SLC25A4 (114508763): ADP/ATP translocase 1 [K05863]
- CREB1 (114495167): cyclic AMP-responsive element-binding protein 1 isoform X1 [K05870]
- KAT2B (114501510): histone acetyltransferase KAT2B isoform X1 [K06062; EC 2.3.1.48]
- KAT2A (114503081): histone acetyltransferase KAT2A isoform X1 [K06062; EC 2.3.1.48]
- PPP3R1 (114498589): calcineurin subunit B type 1 isoform X1 [K06268]
- PPP3R2 (114512239): calcineurin subunit B type 2 [K06268]
- TLN2 (114493062): talin-2 isoform X1 [K06271]
- TLN1 (114509650): talin-1 isoform X1 [K06271]
- CD3D (114500133): T-cell surface glycoprotein CD3 delta chain [K06450]
- CD3E (114499775): T-cell surface glycoprotein CD3 epsilon chain [K06451]
- CD3G (114499914): T-cell surface glycoprotein CD3 gamma chain [K06452]
- CD4 (114513512): T-cell surface glycoprotein CD4 [K06454]
- ITGB2 (114490519): integrin beta-2 isoform X1 [K06464]
- ICAM1 (114503655): intercellular adhesion molecule 1 [K06490]
- RB1 (114508470): LOW QUALITY PROTEIN: retinoblastoma-associated protein [K06618]
- E2F3 (114496340): transcription factor E2F3 isoform X1 [K06620]
- CDKN2C (114497779): cyclin-dependent kinase inhibitor 2C [K06622]
- CDKN1A (114494317): cyclin-dependent kinase inhibitor 1 [K06625]
- CCNE1 (114490138): G1/S-specific cyclin-E1 isoform X1 [K06626]
- CCNE2 (114514877): G1/S-specific cyclin-E2 isoform X1 [K06626]
- CCNA2 (114502550): cyclin-A2 isoform X2 [K06627]
- CCNA1 (114508811): cyclin-A1 [K06627]
- PTTG1 (114509791): securin [K06635]
- BUB1B (114492836): mitotic checkpoint serine/threonine-protein kinase BUB1 beta isoform X2 [K06637; EC 2.7.11.1]
- ATR (114490915): serine/threonine-protein kinase ATR isoform X1 [K06640; EC 2.7.11.1]
- CHEK2 (114509918): serine/threonine-protein kinase Chk2 [K06641; EC 2.7.11.1]
- MAD1L1 (114509467): mitotic spindle assembly checkpoint protein MAD1 [K06679]
- NRP1 (114491428): neuropilin 1 [K06724]
- 114489982: class I histocompatibility antigen, Gogo-B*0101 alpha chain-like isoform X1 [K06751]
- 114490215: patr class I histocompatibility antigen, A-126 alpha chain-like isoform X1 [K06751]
- 114493833: patr class I histocompatibility antigen, A-126 alpha chain-like isoform X1 [K06751]
- 114493857: patr class I histocompatibility antigen, A-2 alpha chain-like isoform X2 [K06751]
- 114493871: patr class I histocompatibility antigen, A-126 alpha chain-like [K06751]
- 114493931: patr class I histocompatibility antigen, A-126 alpha chain-like isoform X1 [K06751]
- 114493932: patr class I histocompatibility antigen, A-126 alpha chain-like isoform X1 [K06751]
- 114494996: class I histocompatibility antigen, Gogo-OKO alpha chain-like isoform X2 [K06751]
- 114509744: BOLA class I histocompatibility antigen, alpha chain BL3-7-like [K06751]
- 114510722: class I histocompatibility antigen, Gogo-B*0102 alpha chain-like [K06751]
- 114510724: class I histocompatibility antigen, Gogo-C*0202 alpha chain-like [K06751]
- 114510729: HLA class I histocompatibility antigen, alpha chain F-like isoform X2 [K06751]
- 114510738: popy class I histocompatibility antigen, alpha chain E-like [K06751]
- 114510739: patr class I histocompatibility antigen, A-2 alpha chain-like [K06751]
- 114510746: patr class I histocompatibility antigen, A-2 alpha chain-like isoform X2 [K06751]
- 114510749: patr class I histocompatibility antigen, A-2 alpha chain-like [K06751]
- 114510755: patr class I histocompatibility antigen, A-2 alpha chain-like [K06751]
- 114510758: patr class I histocompatibility antigen, A-2 alpha chain-like [K06751]
- 114510761: LOW QUALITY PROTEIN: class I histocompatibility antigen, Gogo-B*0201 alpha chain-like [K06751]
- 114510764: patr class I histocompatibility antigen, A-2 alpha chain-like [K06751]
- 114510766: HLA class I histocompatibility antigen, alpha chain F-like [K06751]
- 114510783: patr class I histocompatibility antigen, A-126 alpha chain-like [K06751]
- 114510788: patr class I histocompatibility antigen, A-2 alpha chain-like [K06751]
- 114510832: patr class I histocompatibility antigen, A-126 alpha chain-like [K06751]
- 114510833: patr class I histocompatibility antigen, A-2 alpha chain-like [K06751]
- 114510835: patr class I histocompatibility antigen, A-126 alpha chain-like isoform X2 [K06751]
- 114510837: HLA class I histocompatibility antigen, alpha chain G-like [K06751]
- 114510838: HLA class I histocompatibility antigen, alpha chain G-like [K06751]
- 114510840: patr class I histocompatibility antigen, A-2 alpha chain-like isoform X2 [K06751]
- 114510842: patr class I histocompatibility antigen, A-2 alpha chain-like [K06751]
- 114510843: LOW QUALITY PROTEIN: patr class I histocompatibility antigen, alpha chain E-like [K06751]
- 114510844: patr class I histocompatibility antigen, A-2 alpha chain-like [K06751]
- 114510850: patr class I histocompatibility antigen, A-2 alpha chain-like isoform X1 [K06751]
- 114510923: patr class I histocompatibility antigen, alpha chain E-like isoform X1 [K06751]
- 114510968: patr class I histocompatibility antigen, A-2 alpha chain-like [K06751]
- 114493969: DLA class II histocompatibility antigen, DR-1 beta chain-like [K06752]
- 114493970: HLA class II histocompatibility antigen, DR alpha chain-like [K06752]
- 114494279: DLA class II histocompatibility antigen, DR-1 beta chain-like isoform X2 [K06752]
- 114494593: HLA class II histocompatibility antigen, DM beta chain isoform X2 [K06752]
- 114494745: SLA class II histocompatibility antigen, DQ haplotype D beta chain-like isoform X1 [K06752]
- 114494922: LOW QUALITY PROTEIN: HLA class II histocompatibility antigen, DO beta chain-like [K06752]
- 114494923: LOW QUALITY PROTEIN: HLA class II histocompatibility antigen, DP beta 1 chain-like [K06752]
- 114495405: HLA class II histocompatibility antigen, DQ alpha 2 chain-like [K06752]
- 114495557: HLA class II histocompatibility antigen, DR alpha chain-like [K06752]
- 114495689: HLA class II histocompatibility antigen, DM alpha chain isoform X1 [K06752]
- IKBKB (114508493): inhibitor of nuclear factor kappa-B kinase subunit beta isoform X1 [K07209; EC 2.7.11.10]
- IKBKG (114504586): NF-kappa-B essential modulator isoform X1 [K07210]
- SLC2A1 (114496412): solute carrier family 2, facilitated glucose transporter member 1 [K07299]
- KRAS (114512682): GTPase KRas isoform X1 [K07827]
- NRAS (114489186): GTPase NRas [K07828]
- RAN (114489725): GTP-binding nuclear protein Ran [K07936]
- 114490247: adenylate cyclase type 1 [K08041; EC 4.6.1.1]
- ADCY2 (114508056): adenylate cyclase type 2 [K08042; EC 4.6.1.1]
- ADCY3 (114500049): adenylate cyclase type 3 isoform X1 [K08043; EC 4.6.1.1]
- ADCY4 (114492860): adenylate cyclase type 4 [K08044; EC 4.6.1.1]
- ADCY5 (114490544): adenylate cyclase type 5 [K08045; EC 4.6.1.1]
- ADCY6 (114512738): adenylate cyclase type 6 [K08046; EC 4.6.1.1]
- ADCY7 (114488191): adenylate cyclase type 7 isoform X1 [K08047; EC 4.6.1.1]
- ADCY8 (114514654): adenylate cyclase type 8 isoform X1 [K08048; EC 4.6.1.1]
- 114503776: adenylate cyclase type 9-like [K08049; EC 4.6.1.1]
- ADCY9 (114505902): adenylate cyclase type 9 [K08049; EC 4.6.1.1]
- CANX (114509106): calnexin [K08054]
- B2M (114493432): beta-2-microglobulin [K08055]
- CALR (114502714): calreticulin [K08057]
- NFYB (114513174): nuclear transcription factor Y subunit beta [K08065]
- TRRAP (114510032): transformation/transcription domain-associated protein [K08874]
- CREB5 (114508223): cyclic AMP-responsive element-binding protein 5 isoform X2 [K09047]
- CREB3L4 (114488748): cyclic AMP-responsive element-binding protein 3-like protein 4 [K09048]
- CREB3L1 (114499717): cyclic AMP-responsive element-binding protein 3-like protein 1 isoform X2 [K09048]
- CREB3L3 (114503508): cyclic AMP-responsive element-binding protein 3-like protein 3 isoform X1 [K09048]
- CREB3L2 (114508155): cyclic AMP-responsive element-binding protein 3-like protein 2 isoform X1 [K09048]
- CREB3 (114509629): cyclic AMP-responsive element-binding protein 3 isoform X3 [K09048]
- ATF6B (114495166): cyclic AMP-dependent transcription factor ATF-6 beta isoform X2 [K09049]
- TCF3 (114502666): LOW QUALITY PROTEIN: transcription factor E2-alpha [K09063]
- EGR1 (114509881): early growth response protein 1 [K09203]
- RELB (114511323): transcription factor RelB [K09253]
- MSX1 (114492410): LOW QUALITY PROTEIN: homeobox protein MSX-1 [K09341]
- VENTX (114497954): homeobox protein VENTX [K09341]
- MSX2 (114509692): homeobox protein MSX-2 [K09341]
- E2F2 (114496714): transcription factor E2F2 [K09389]
- SPI1 (114499693): transcription factor PU.1 isoform X1 [K09438]
- CCND2 (114514087): G1/S-specific cyclin-D2 [K10151]
- CCND3 (114494075): G1/S-specific cyclin-D3 isoform X1 [K10152]
- TERT (114497449): telomerase reverse transcriptase isoform X1 [K11126; EC 2.7.7.49]
- JAK1 (114498103): tyrosine-protein kinase JAK1 [K11217; EC 2.7.10.2]
- JAK3 (114503157): tyrosine-protein kinase JAK3 isoform X1 [K11218; EC 2.7.10.2]
- 114503056: signal transducer and activator of transcription 5A isoform X1 [K11223]
- STAT5B (114502991): signal transducer and activator of transcription 5B isoform X1 [K11224]
- KAT5 (114499743): histone acetyltransferase KAT5 isoform X1 [K11304; EC 2.3.1.48]
- DLG1 (114490980): disks large homolog 1 isoform X1 [K12076]
- ANAPC13 (114501562): anaphase-promoting complex subunit 13 [K12456]
- 114515301: anaphase-promoting complex subunit 13-like [K12456]
- EGR2 (114498083): E3 SUMO-protein ligase EGR2 isoform X1 [K12496]
- TGFB1 (114510965): transforming growth factor beta-1 proprotein [K13375]
- TGFB2 (114512425): transforming growth factor beta-2 proprotein isoform X1 [K13376]
- TGFB3 (114492736): transforming growth factor beta-3 proprotein [K13377]
- XPO1 (114499870): exportin-1 isoform X1 [K14290]
- 114491433: voltage-dependent anion channel protein 2 [K15040]
- VDAC2 (114496446): voltage-dependent anion-selective channel protein 2 [K15040]
- VDAC3 (114508533): voltage-dependent anion-selective channel protein 3 isoform X1 [K15041]
- RANBP3 (114502440): Ran-binding protein 3 [K15304]
- VAC14 (114488169): vacuole morphology and inheritance protein 14 [K15305]
- RANBP1 (114509240): Ran-binding protein 1 [K15306]
- ZFP36 (114511566): mRNA decay activator protein ZFP36 [K15308]
- CRTC1 (114502543): CREB-regulated transcription coactivator 1 [K15309]
- CRTC2 (114488806): CREB-regulated transcription coactivator 2 isoform X1 [K16333]
- 114490749: LOW QUALITY PROTEIN: CREB-regulated transcription coactivator 2-like [K16333]
- CRTC3 (114488529): CREB-regulated transcription coactivator 3 [K16334]
- NFATC2 (114506923): nuclear factor of activated T-cells, cytoplasmic 2 isoform X2 [K17332]
- NFATC3 (114488255): nuclear factor of activated T-cells, cytoplasmic 3 isoform X1 [K17333]
- NFATC4 (114491690): nuclear factor of activated T-cells, cytoplasmic 4 [K17334]
- E2F1 (114506109): transcription factor E2F1 [K17454]
- CCNB2 (114492336): G2/mitotic-specific cyclin-B2 isoform X1 [K21770]
- ETS2 (114490510): protein C-ets-2 [K21932]
- SMAD3 (114491384): mothers against decapentaplegic homolog 3 [K23605]
- ANAPC15 (114498645): anaphase-promoting complex subunit 15 isoform X1 [K25228]
- ANAPC16 (114496111): anaphase-promoting complex subunit 16 isoform X1 [K25229]
